Organism: Acinetobacter halotolerans. Proteins placed by automatic annotation (unreviewed entries).

Member: glycerol-3-phosphate dehydrogenase [NAD(P)(+)] (EC 1.1.1.94); glycerol-3-phosphate dehydrogenase (NAD(+)) (EC 1.1.1.8). Genes: gpsA (EXE30_13035, A0A4Q6XG11)
  sn-glycerol 3-phosphate + NAD(+) = dihydroxyacetone phosphate + NADH + H(+) [RHEA:11092]
  sn-glycerol 3-phosphate + NADP(+) = dihydroxyacetone phosphate + NADPH + H(+) [RHEA:11096]

Pathway: glycerophospholipid metabolism (membrane lipid metabolism) in Acinetobacter halotolerans.
